Organism: Cenchrus purpureus
Source: MapMan bin assignment (PLAZA 5.0)

Isoflavone synthase (2):
GWHGAORA056992, GWHGAORA056994

MapMan bin: Secondary metabolism > phenolics > flavonoid biosynthesis > isoflavonoids
Identifier: 9.2.2.9
Parent bin: Secondary metabolism > phenolics > flavonoid biosynthesis
Child terms with annotated genes: Secondary metabolism > phenolics > flavonoid biosynthesis > isoflavonoids > isoflavone synthase (2)
